Organism: Zoysia japonica ssp. nagirizaki
Source: MapMan bin assignment (PLAZA 5.0)

Genes assigned to this bin (1):
- Zjn_sc00001.1.g08610.1.am.mkhc

MapMan bin: Amino acid metabolism > biosynthesis > aspartate family > aspartate-derived amino acids > isoleucine > threonine reactive imine intermediate deaminase (RidA)
Identifier: 4.1.2.2.8.1
Parent bin: Amino acid metabolism > biosynthesis > aspartate family > aspartate-derived amino acids > isoleucine
